Pathway: Atrazine degradation - Pectobacterium carotovorum subsp. carotovorum PCC21
KEGG pathway pcc00791
Organism: Pectobacterium carotovorum subsp. carotovorum PCC21 (Prokaryotes > Bacteria > Enterobacteria > Pectobacterium)
Projected from a reference pathway through KEGG orthologs, so not all of it need apply to this organism.
Class: Metabolism > Xenobiotics biodegradation and metabolism

Reactions:
  Urea => Urea-1-carboxylate. ATP + Urea + HCO3- <=> ADP + Orthophosphate + Urea-1-carboxylate (R00774, EC 6.3.4.6). Catalysed by urea/guanidine carboxylase: PCC21_022420, PCC21_025000.
  Urea-1-carboxylate => CO2. Urea-1-carboxylate + H2O <=> 2 CO2 + 2 Ammonia (R00005, EC 3.5.1.54). Catalysed by allophanate hydrolase: PCC21_022430.
  ATP + Guanidine + HCO3- <=> ADP + Orthophosphate + Carboxyguanidine (R13626, EC 6.3.4.26). Catalysed by urea/guanidine carboxylase: PCC21_022420, PCC21_025000.
